Lipopolysaccharide biosynthesis in Lachnospiraceae nov ERR1022381
Subsystem of AGORA2 Lachnospiraceae nov ERR1022381, a genome-scale metabolic model of Lachnospiraceae nov ERR1022381, version 2.01. It holds 3 reactions and 6 genes.
Reactions are grouped by the subsystem they have in other AGORA2 strains.

reaction | equation | compartment | EC | gene rule | PMID
GLCTR4r: Glucosyltransferase IV, reversible | hydrogenphosphate + Sucrose ⇌ D-Fructose + D-Glucose 1-phosphate | cytoplasm | 2.4.1.- | ERR1022381.contigs.RAST.CDS.5108 | -
GMHEPPA: D-glycero-D-manno-heptose 1,7-bisphosphate phosphatase | D-Glycero-D-manno-heptose 1,7-bisphosphate + Water → D-Glycero-D-manno-heptose 1-phosphate + hydrogenphosphate | cytoplasm | 3.1.3.82, 3.1.3.83 | ERR1022381.contigs.RAST.CDS.4241 or ERR1022381.contigs.RAST.CDS.1713 | -
TDPDRRr: dTDP-4-dehydrorhamnose reductase, reversible | dTDP-4-dehydro-6-deoxy-L-mannose(2-) + proton + Nicotinamide adenine dinucleotide phosphate - reduced ⇌ dTDP-L-rhamnose + Nicotinamide adenine dinucleotide phosphate | cytoplasm | 1.1.1.133 | ERR1022381.contigs.RAST.CDS.4128 or ERR1022381.contigs.RAST.CDS.4488 or ERR1022381.contigs.RAST.CDS.4297 | -

Genes: ERR1022381.contigs.RAST.CDS.5108, ERR1022381.contigs.RAST.CDS.4241, ERR1022381.contigs.RAST.CDS.1713, ERR1022381.contigs.RAST.CDS.4128, ERR1022381.contigs.RAST.CDS.4488, ERR1022381.contigs.RAST.CDS.4297